One subsystem of EMBL GEMs Sphingomonas pituitosa NBRC 102491, a genome-scale metabolic model of Sphingomonas pituitosa NBRC 102491: 134 reactions and 105 genes.
The model file names no subsystems; reactions are grouped by the subsystem or pathway that their identifiers have in BiGG, VMH, KEGG or MetaCyc, so a group may be only a fragment of its pathway.

- Chorismate + L-Glutamine => 4-amino-4-deoxychorismate + L-Glutamate in the cytosol. 4-amino-4-deoxychorismate synthase (EC 2.6.1.85), encoded by WP_066724892.1.
- 4-amino-4-deoxychorismate => 4-Aminobenzoate + H+ + Pyruvate in the cytosol. 4-aminobenzoate synthase (EC 4.1.3.38), encoded by WP_066716718.1 or WP_066724892.1.
- 4-Aminobenzoate + 6-hydroxymethyl-dihydropterin pyrophosphate => Dihydropteroate + Diphosphate in the cytosol. Dihydropteroate synthase (EC 2.5.1.15), encoded by WP_066726662.1.
- ATP + Dihydropteroate + L-Glutamate => ADP + 7,8-Dihydrofolate + H+ + Phosphate in the cytosol. Dihydrofolate synthase (EC 6.3.2.17), encoded by WP_066716496.1.
- 7,8-Dihydrofolate + H+ + Nicotinamide adenine dinucleotide phosphate - reduced <=> Nicotinamide adenine dinucleotide phosphate + 5,6,7,8-Tetrahydrofolate in the cytosol. Dihydrofolate reductase (EC 1.5.1.3), encoded by WP_066717251.1 or WP_066719086.1.
- Glyceraldehyde 3-phosphate + H+ + Pyruvate => CO2 + 1-deoxy-D-xylulose 5-phosphate in the cytosol. 1-deoxy-D-xylulose 5-phosphate synthase (EC 2.2.1.7), no gene assigned.
- 1-deoxy-D-xylulose 5-phosphate + H+ + Nicotinamide adenine dinucleotide phosphate - reduced => 2-C-methyl-D-erythritol 4-phosphate + Nicotinamide adenine dinucleotide phosphate in the cytosol. 1-deoxy-D-xylulose reductoisomerase (EC 1.1.1.267), encoded by WP_066718883.1.
- 2-C-methyl-D-erythritol 4-phosphate + CTP + H+ => 4-(cytidine 5'-diphospho)-2-C-methyl-D-erythritol + Diphosphate in the cytosol. 2-C-methyl-D-erythritol 4-phosphate cytidylyltransferase (EC 2.7.7.60), encoded by WP_066718006.1.
- 4-(cytidine 5'-diphospho)-2-C-methyl-D-erythritol + ATP => 2-phospho-4-(cytidine 5'-diphospho)-2-C-methyl-D-erythritol + ADP + H+ in the cytosol. 4-(cytidine 5'-diphospho)-2-C-methyl-D-erythritol kinase (EC 2.7.1.148), encoded by WP_066716638.1.
- 2-phospho-4-(cytidine 5'-diphospho)-2-C-methyl-D-erythritol => 2-C-methyl-D-erythritol 2,4-cyclodiphosphate + CMP in the cytosol. 2-C-methyl-D-erythritol 2,4-cyclodiphosphate synthase (EC 4.6.1.12), encoded by WP_066718006.1.
- 2-C-methyl-D-erythritol 2,4-cyclodiphosphate + Nicotinamide adenine dinucleotide - reduced => 1-hydroxy-2-methyl-2-(E)-butenyl 4-diphosphate + H2O + Nicotinamide adenine dinucleotide in the cytosol. 2C-methyl-D-erythritol 2,4 cyclodiphosphate dehydratase, encoded by WP_066724825.1.
- H+ + 1-hydroxy-2-methyl-2-(E)-butenyl 4-diphosphate + Nicotinamide adenine dinucleotide - reduced => Dimethylallyl diphosphate + H2O + Nicotinamide adenine dinucleotide in the cytosol. 1-hydroxy-2-methyl-2-(E)-butenyl 4-diphosphate reductase (dmpp) (EC 1.17.1.2), encoded by WP_066719243.1 or WP_066719656.1.
- Dimethylallyl diphosphate + Isopentenyl diphosphate => Geranyl diphosphate + Diphosphate in the cytosol. Dimethylallyltranstransferase (EC 2.5.1.1), encoded by WP_066720152.1 or WP_066721357.1.
- Geranyl diphosphate + Isopentenyl diphosphate => Farnesyl diphosphate + Diphosphate in the cytosol. Geranyltranstransferase (EC 2.5.1.10), encoded by WP_066720152.1 or WP_066721357.1 or WP_066727307.1.
- Farnesyl diphosphate + H2O + Protoheme => Heme O + Diphosphate in the cytosol. Heme O synthase (EC 2.5.1.-), encoded by WP_066724733.1.
- Farnesyl diphosphate + 5 Isopentenyl diphosphate => All-trans-Octaprenyl diphosphate + 5 Diphosphate in the cytosol. Octaprenyl pyrophosphate synthase (EC 2.5.1.90), encoded by WP_066721357.1.
- 1,4-Dihydroxy-2-naphthoate + All-trans-Octaprenyl diphosphate => 2-Demethylmenaquinone 8 + CO2 + H+ + Diphosphate in the cytosol. 1,4-dihydroxy-2-naphthoate octaprenyltransferase, no gene assigned.
- 2-Demethylmenaquinone 8 + S-Adenosyl-L-methionine => S-Adenosyl-L-homocysteine + H+ + Menaquinone 8 in the cytosol. S-adenosylmethione:2-demethylmenaquinone methyltransferase, encoded by WP_066722483.1.
- L-Aspartate + Menaquinone 8 => H+ + Iminoaspartate + Menaquinol 8 in the cytosol. L-aspartate oxidase, encoded by WP_066724927.1.
- Dihydroxyacetone phosphate + Iminoaspartate => 2 H2O + Phosphate + Quinolinate in the cytosol. Quinolinate synthase (EC 2.5.1.72), encoded by WP_066719261.1.
- 2 H+ + 5-Phospho-alpha-D-ribose 1-diphosphate + Quinolinate => CO2 + Nicotinate D-ribonucleotide + Diphosphate in the cytosol. Nicotinate-nucleotide diphosphorylase (carboxylating) (EC 2.4.2.19), encoded by WP_066719259.1.
- Farnesyl diphosphate + 8 Isopentenyl diphosphate => 8 Diphosphate + Undecaprenyl diphosphate in the cytosol. Undecaprenyl diphosphate synthase (EC 2.5.1, 2.5.1.31, 2.5.1.), encoded by WP_084253257.1.
- H+ + 1-hydroxy-2-methyl-2-(E)-butenyl 4-diphosphate + Nicotinamide adenine dinucleotide - reduced => H2O + Isopentenyl diphosphate + Nicotinamide adenine dinucleotide in the cytosol. 1-hydroxy-2-methyl-2-(E)-butenyl 4-diphosphate reductase (ipdp) (EC 1.17.1.2), encoded by WP_066719243.1 or WP_066719656.1.
- 1-deoxy-D-xylulose 5-phosphate + Nicotinamide adenine dinucleotide + O-Phospho-4-hydroxy-L-threonine => CO2 + H+ + 2 H2O + Nicotinamide adenine dinucleotide - reduced + Pyridoxine 5'-phosphate + Phosphate in the cytosol. Pyridoxine 5'-phosphate synthase, no gene assigned.
- O2 + Pyridoxine 5'-phosphate => Hydrogen peroxide + Pyridoxal 5'-phosphate in the cytosol. Pyridoxine 5'-phosphate oxidase (EC 1.4.3.5), encoded by WP_066726842.1.
- D-Alanine + Pyridoxal 5'-phosphate => Pyridoxamine 5'-phosphate + Pyruvate in the cytosol. D-alanine transaminase, encoded by WP_066720111.1.
- H2O + Pyridoxamine 5'-phosphate => Phosphate + Pyridoxamine in the cytosol. Hypothetical enyme (EC 3.1.3.74), no gene assigned.
- H2O + O2 + Pyridoxamine 5'-phosphate => Hydrogen peroxide + Ammonium + Pyridoxal 5'-phosphate in the cytosol. Pyridoxamine 5'-phosphate oxidase (EC 1.4.3.5), encoded by WP_066726842.1.
- L-Alanine + Pyridoxal 5'-phosphate => Pyridoxamine 5'-phosphate + Pyruvate in the cytosol. Alanine transaminase, encoded by WP_066720111.1.
- H2O + Pyridoxal 5'-phosphate => Phosphate + Pyridoxal in the cytosol. Pyridoxal 5-phosphate phosphatase (EC 3.1.3.74), encoded by WP_066721726.1.
- ATP + Pyridoxal => ADP + H+ + Pyridoxal 5'-phosphate in the cytosol. Pyridoxal kinase (EC 2.7.1.35), no gene assigned.
- H2O + Pyridoxine 5'-phosphate => Phosphate + Pyridoxine in the cytosol. Pyridoxine 5-phosphate phosphatase (EC 3.1.3.74), encoded by WP_066721726.1.
- ATP + L-Cysteine + 1-deoxy-D-xylulose 5-phosphate + L-Tyrosine => 4-Methyl-5-(2-phosphoethyl)-thiazole + L-Alanine + AMP + CO2 + H+ + H2O + Diphosphate + 4-Hydroxy-benzyl alcohol in the cytosol. Thiazole phosphate synthesis, encoded by WP_066726544.1.
- 2-Methyl-4-amino-5-hydroxymethylpyrimidine diphosphate + 4-Methyl-5-(2-phosphoethyl)-thiazole + H+ => Diphosphate + Thiamin monophosphate in the cytosol. Thiamine-phosphate diphosphorylase (EC 2.5.1.3), encoded by WP_066726669.1.
- ATP + Thiamin monophosphate => ADP + Thiamine diphosphate in the cytosol. Thiamine-phosphate kinase (EC 2.7.4.16), encoded by WP_066726544.1.
- ATP + Dehydroglycine + 1-deoxy-D-xylulose 5-phosphate + H+ + IscS with bound sulfur + Nicotinamide adenine dinucleotide phosphate - reduced => 4-Methyl-5-(2-phosphoethyl)-thiazole + AMP + CO2 + 2 H2O + IscS sulfur acceptor protein + Nicotinamide adenine dinucleotide phosphate + Diphosphate in the cytosol. Thiazole phosphate synthesis, no gene assigned.
- L-Cysteine + IscS sulfur acceptor protein => L-Alanine + IscS with bound sulfur in the cytosol. ISC Cysteine desulfuration, encoded by WP_066720771.1 or WP_066725645.1.
- IscS with bound sulfur + MoaD Protein with bound AMP + Nicotinamide adenine dinucleotide - reduced => AMP + IscS sulfur acceptor protein + MoaD Protein with thiocarboxylate + Nicotinamide adenine dinucleotide in the cytosol. MoaD sulfuration (nadh, assumed), encoded by WP_066722254.1 and WP_066725645.1.
- Cyclic pyranopterin monophosphate + Cu2+ + 2 MoaD Protein with thiocarboxylate => 5 H+ + 2 MoaD Protein with carboxylate + Molybdopterin in the cytosol. Molybdopterin synthase, encoded by WP_066722254.1 and WP_066722256.1.
- ATP + H+ + MoaD Protein with carboxylate => MoaD Protein with bound AMP + Diphosphate in the cytosol. Molybdopterin synthase sulfurylase, encoded by WP_066722465.1.
- ATP + H+ + Molybdopterin => Adenylated molybdopterin + Diphosphate in the cytosol. Molybdopterin adenylyltransferase (EC 2.7.7.75), encoded by WP_066716649.1.
- Molybdenum cofactor + Adenylated molybdopterin => AMP + Bis-molybdenum cofactor + Cu2+ in the cytosol. Bis-molybdenum cofactor synthase, encoded by WP_066718358.1.
- Bis-molybdenum cofactor + GTP + H+ => Bis-molybdopterin mono-guanine dinucleotide + Diphosphate in the cytosol. Bis-molybdopterin guanine dinucleotide synthase (single GDP), encoded by WP_066716843.1.
- Bis-molybdopterin mono-guanine dinucleotide + GTP + H+ => Bis-molybdopterin guanine dinucleotide + Diphosphate in the cytosol. Bis-molybdopterin guanine dinucleotide synthase, encoded by WP_066716843.1.
- 2 H+ + Molybdate + Adenylated molybdopterin => AMP + Cu2+ + H2O + Molybdenum cofactor in the cytosol. Molybdenum cofactor synthase, encoded by WP_066718358.1.
- ATP + L-Cysteine + L-Glutamate => ADP + Gamma-L-Glutamyl-L-cysteine + H+ + Phosphate in the cytosol. Gamma-glutamylcysteine synthetase (EC 6.3.2.2), no gene assigned.
- ATP + Gamma-L-Glutamyl-L-cysteine + Glycine => ADP + Reduced glutathione + H+ + Phosphate in the cytosol. Glutathione synthetase (EC 6.3.2.3), encoded by WP_066726990.1.
- Formaldehyde + Reduced glutathione <=> Hydroxymethylglutathione in the cytosol. Formaldehyde glutathione ligase (spontaneous) (EC 4.4.1.22), spontaneous (no gene).
- Hydroxymethylglutathione + Nicotinamide adenine dinucleotide <=> S-Formylglutathione + H+ + Nicotinamide adenine dinucleotide - reduced in the cytosol. Formaldehyde dehydrogenase (EC 1.1.1, 1.1.1.284), encoded by WP_066724118.1.
- S-Formylglutathione + H2O => Formate + Reduced glutathione + H+ in the cytosol. S-Formylglutathione hydralase (EC 3.1.2.12), encoded by WP_066724114.1.
- Oxidized glutathione + H+ + Nicotinamide adenine dinucleotide phosphate - reduced <=> 2 Reduced glutathione + Nicotinamide adenine dinucleotide phosphate in the cytosol. Glutathione oxidoreductase (EC 1.8.1.7), encoded by WP_066726678.1.
- ATP + L-Glutamate + TRNA (Glu) => AMP + L-Glutamyl-tRNA(Glu) + Diphosphate in the cytosol. Glutamyl-tRNA synthetase (EC 6.1.1.24), encoded by WP_066718939.1 or WP_066724665.1 or WP_066726797.1.
- L-Glutamyl-tRNA(Glu) + H+ + Nicotinamide adenine dinucleotide phosphate - reduced => L-Glutamate 1-semialdehyde + Nicotinamide adenine dinucleotide phosphate + TRNA (Glu) in the cytosol. Glutamyl-tRNA reductase (EC 1.2.1.70), no gene assigned.
- L-Glutamate 1-semialdehyde <=> 5-Amino-4-oxopentanoate in the cytosol. Glutamate-1-semialdehyde aminotransferase (EC 5.4.3.8), no gene assigned.
- 2 5-Amino-4-oxopentanoate => H+ + 2 H2O + Porphobilinogen in the cytosol. Porphobilinogen synthase (EC 4.2.1.24), encoded by WP_066717798.1.
- H2O + 4 Porphobilinogen => Hydroxymethylbilane + 4 Ammonium in the cytosol. Hydroxymethylbilane synthase (EC 4.3.1.8), encoded by WP_066726773.1.
- Hydroxymethylbilane => H2O + Uroporphyrinogen III in the cytosol. Uroporphyrinogen-III synthase (EC 4.2.1.75), no gene assigned.
- 2 S-Adenosyl-L-methionine + Uroporphyrinogen III => 2 S-Adenosyl-L-homocysteine + Dihydrosirohydrochlorin + H+ in the cytosol. Uroporphyrinogen methyltransferase (EC 2.1.1.107), encoded by WP_066718970.1 or WP_066726994.1.
- Dihydrosirohydrochlorin + Nicotinamide adenine dinucleotide => H+ + Nicotinamide adenine dinucleotide - reduced + Sirohydrochlorin in the cytosol. Sirohydrochlorin dehydrogenase (NAD) (EC 1.3.1.76), encoded by WP_066718970.1 or WP_066726994.1.
- Fe2+ + Sirohydrochlorin => 3 H+ + Siroheme in the cytosol. Sirohydrochlorin ferrochelatase (EC 4.99.1.4), encoded by WP_066718970.1 or WP_066726994.1.
- Dihydrosirohydrochlorin + Nicotinamide adenine dinucleotide => H+ + Nicotinamide adenine dinucleotide - reduced + Sirohydrochlorin 2 in the cytosol. SHCHD3, encoded by WP_066726994.1.
- 4 H+ + Uroporphyrinogen III => 4 CO2 + Coproporphyrinogen III in the cytosol. Uroporphyrinogen decarboxylase (uroporphyrinogen III) (EC 4.1.1.37), encoded by WP_066725051.1.
- Coproporphyrinogen III + 2 H+ + O2 => 2 CO2 + 2 H2O + Protoporphyrinogen IX in the cytosol. Coproporphyrinogen oxidase (O2 required) (EC 1.3.3.3), encoded by WP_066719721.1.
- 1.5 O2 + Protoporphyrinogen IX => 3 H2O + Protoporphyrin in the cytosol. Protoporphyrinogen oxidase (aerobic) (EC 1.3.3.4), encoded by WP_066724632.1 or WP_066725048.1.
- Fe2+ + Protoporphyrin => 2 H+ + Protoheme in the cytosol. Ferrochelatase (EC 4.99.1.1), encoded by WP_066724357.1.
- 2 S-Adenosyl-L-methionine + Coproporphyrinogen III => 2 CO2 + 2 5'-Deoxyadenosine + 2 L-Methionine + Protoporphyrinogen IX in the cytosol. Oxygen Independent coproporphyrinogen-III oxidase (EC 1.3.99.22), encoded by WP_066723352.1 or WP_066726998.1.
- 5'-Deoxyadenosine + H2O => 5'-deoxyribose + Adenine in the cytosol. 5'-deoxyadenosine nuclosidase, no gene assigned.
- L-Glutamate + 2-Oxo-3-hydroxy-4-phosphobutanoate <=> 2-Oxoglutarate + O-Phospho-4-hydroxy-L-threonine in the cytosol. O-Phospho-4-hydroxy-L-threonine:2-oxoglutarate aminotransferase (EC 2.6.1.52), no gene assigned.
- H2O + O-Phospho-4-hydroxy-L-threonine => 4-Hydroxy-L-threonine + Phosphate in the cytosol. 4-Hydroxy-L-threonine synthase (EC 4.2.3.1), encoded by WP_066724168.1.
- 4-Hydroxy-L-threonine + ATP => ADP + H+ + O-Phospho-4-hydroxy-L-threonine in the cytosol. 4-Hydroxy-L-threonine kinase (EC 2.7.1), no gene assigned.
- 2-Demethylmenaquinol 8 + S-Adenosyl-L-methionine => S-Adenosyl-L-homocysteine + H+ + Menaquinol 8 in the cytosol. S-adenosylmethione:2-demthylmenaquinole methyltransferase (menaquinone 8) (EC 2.1.1.163), encoded by WP_066722483.1.
- 5-amino-1-(5-phospho-D-ribosyl)imidazole + H2O => 4-Amino-2-methyl-5-phosphomethylpyrimidine + 2 Formate + 4 H+ in the cytosol. 4-amino-2-methyl-5-phosphomethylpyrimidine synthetase, encoded by WP_066721454.1.
- 4-Amino-2-methyl-5-phosphomethylpyrimidine + ATP => 2-Methyl-4-amino-5-hydroxymethylpyrimidine diphosphate + ADP in the cytosol. Phosphomethylpyrimidine kinase (EC 2.7.4.7), encoded by WP_066726669.1.
- 2-Methyl-4-amino-5-hydroxymethylpyrimidine diphosphate + H2O => 4-Amino-2-methyl-5-phosphomethylpyrimidine + H+ + Phosphate in the cytosol. 2-Methyl-4-amino-5-hydroxymethylpyrimidine diphosphatase, encoded by WP_066721726.1.
- 5-amino-1-(5-phospho-D-ribosyl)imidazole + H2O + Nicotinamide adenine dinucleotide => 4-Amino-2-methyl-5-phosphomethylpyrimidine + 2 Formate + 3 H+ + Nicotinamide adenine dinucleotide - reduced in the cytosol. 4-amino-2-methyl-5-phosphomethylpyrimidine synthetase, encoded by WP_066721454.1.
- L-Aspartate + H+ => Beta-Alanine + CO2 in the cytosol. Aspartate 1-decarboxylase (EC 4.1.1.15), encoded by WP_066726299.1.
- Beta-Alanine + ATP + (R)-Pantoate => AMP + H+ + (R)-Pantothenate + Diphosphate in the cytosol. Pantothenate synthase (EC 6.3.2.1), encoded by WP_066727063.1.
- ATP + (R)-Pantothenate => D-4'-Phosphopantothenate + ADP + H+ in the cytosol. Pantothenate kinase (EC 2.7.1.33), encoded by WP_066718206.1.
- D-4'-Phosphopantothenate + CTP + L-Cysteine => N-((R)-4-Phosphopantothenoyl)-L-cysteine + CMP + H+ + Diphosphate in the cytosol. Phosphopantothenate-cysteine ligase (EC 6.3.2.5), encoded by WP_066722473.1.
- N-((R)-4-Phosphopantothenoyl)-L-cysteine + H+ => CO2 + Pantetheine 4'-phosphate in the cytosol. Phosphopantothenoylcysteine decarboxylase (EC 4.1.1.36), encoded by WP_066722473.1.
- ATP + H+ + Pantetheine 4'-phosphate => Dephospho-CoA + Diphosphate in the cytosol. Pantetheine-phosphate adenylyltransferase (EC 2.7.7.3), encoded by WP_066720155.1.
- ATP + Dephospho-CoA => ADP + Coenzyme A + H+ in the cytosol. Dephospho-CoA kinase (EC 2.7.1.24), encoded by WP_066725057.1.
- L-Aspartate + Ubiquinone-8 => H+ + Iminoaspartate + Ubiquinol-8 in the cytosol. L-aspartate oxidase, encoded by WP_066724927.1.
- L-Aspartate + Fumarate => H+ + Iminoaspartate + Succinate in the cytosol. L-aspartate oxidase (EC 1.5.99), encoded by WP_066724927.1.
- L-Aspartate + O2 => H+ + Hydrogen peroxide + Iminoaspartate in the cytosol. L-aspartate oxidase (EC 1.4.3.16), encoded by WP_066724927.1.
- L-Cysteine + Dethiobiotin => L-Alanine + Biotin + 2 H+ in the cytosol. Biotin synthase (ala-L producing), encoded by WP_066717789.1.
- Dethiobiotin + 2 Sulfur <=> Biotin + Hydrogen sulfide in the cytosol. Biotin synthase (EC 2.8.1.6), no gene assigned.
- S-Adenosyl-L-methionine + Dethiobiotin + Sulfur => Biotin + 5'-Deoxyadenosine + H+ + L-Methionine in the cytosol. Biotin synthase (EC 2.8.1.6), encoded by WP_066717789.1.
- GTP + H2O => Cyclic pyranopterin monophosphate + Diphosphate in the cytosol. Cyclic pyranopterin monophosphate synthase (EC 4.1.99.18), encoded by WP_066718529.1 and WP_084253413.1.
- D-Ribulose 5-phosphate => 3,4-dihydroxy-2-butanone 4-phosphate + Formate + H+ in the cytosol. 3,4-Dihydroxy-2-butanone-4-phosphate synthase (EC 4.1.99.12), encoded by WP_066724962.1 or WP_066726790.1.
- 4-(1-D-Ribitylamino)-5-aminouracil + 3,4-dihydroxy-2-butanone 4-phosphate => 6,7-Dimethyl-8-(1-D-ribityl)lumazine + 2 H2O + Phosphate in the cytosol. Riboflavin synthase (EC 2.5.1.78), encoded by WP_066726788.1.
- 2 6,7-Dimethyl-8-(1-D-ribityl)lumazine => 4-(1-D-Ribitylamino)-5-aminouracil + Riboflavin in the cytosol. Riboflavin synthase (EC 2.5.1.9), encoded by WP_066726788.1 or WP_066726792.1.
- ATP + Riboflavin => ADP + FMN + H+ in the cytosol. Riboflavin kinase (EC 2.7.1.26), encoded by WP_066719091.1 or WP_084253522.1.
- ATP + FMN + H+ => Flavin adenine dinucleotide oxidized + Diphosphate in the cytosol. FMN adenylyltransferase (EC 2.7.7.2), encoded by WP_066719091.1.
- FMN + H+ + Nicotinamide adenine dinucleotide - reduced => Reduced FMN + Nicotinamide adenine dinucleotide in the cytosol. FMN reductase (EC 1.5.1.42), encoded by WP_066726787.1.
- H+ + O-Succinylbenzoyl-CoA => 1,4-dihydroxy-2-napthoyl-CoA + H2O in the cytosol. 1,4-dihydroxy-2-napthoyl-CoA synthase, no gene assigned.
- 1,4-dihydroxy-2-napthoyl-CoA + H2O => Coenzyme A + 1,4-Dihydroxy-2-naphthoate + H+ in the cytosol. 1,4-dihydroxy-2-napthoyl-CoA thioesterase, encoded by WP_066726568.1.
- D-Erythrose 4-phosphate + H2O + Nicotinamide adenine dinucleotide <=> 4-Phospho-D-erythronate + 2 H+ + Nicotinamide adenine dinucleotide - reduced in the cytosol. Erythrose 4-phosphate dehydrogenase (EC 1.2.1.72), encoded by WP_066726919.1.
- 4-Phospho-D-erythronate + Nicotinamide adenine dinucleotide <=> H+ + Nicotinamide adenine dinucleotide - reduced + 2-Oxo-3-hydroxy-4-phosphobutanoate in the cytosol. Erythronate 4-phosphate (4per) dehydrogenase (EC 1.1.1.290), no gene assigned.
- Flavin adenine dinucleotide reduced + 2 Fe3+ => Flavin adenine dinucleotide oxidized + 2 Fe2+ + 2 H+ in the cytosol. Fe(III) reduction, no gene assigned.
- ATP + Flavin adenine dinucleotide reduced + 2 Fe2+ + H2O + SufBCD with bound [2Fe-2S] cluster + 2 SufSE with bound sulfur => ADP + Flavin adenine dinucleotide oxidized + 7 H+ + Phosphate + SufBCD with two bound [2Fe-2S] clusters + 2 SufSE sulfur acceptor complex in the cytosol. SUF [2Fe-2S] Synthesis II, no gene assigned.
- Flavin adenine dinucleotide reduced + 2 H+ + SufBCD with two bound [2Fe-2S] clusters => Flavin adenine dinucleotide oxidized + SufBCD with bound [4Fe-4S] cluster in the cytosol. SUF [4Fe-4S] Reduction, encoded by WP_066724762.1 and WP_066724768.1 and WP_066724835.1.
- 4 H+ + SufBCD with bound [4Fe-4S] cluster => [4Fe-4S] iron-sulfur cluster + SufBCD scaffold complex in the cytosol. SUF [4Fe-4S] Transfer, encoded by WP_066724755.1 and WP_066724762.1 and WP_066724768.1 and WP_066724835.1.
- [4Fe-4S] iron-sulfur cluster + 2 S-Adenosyl-L-methionine + H+ + Nicotinamide adenine dinucleotide + Octanoate (protein bound) => [2Fe-2S] iron-sulfur cluster + 2 5'-Deoxyadenosine + 2 Fe2+ + Lipoate (protein bound) + 2 L-Methionine + Nicotinamide adenine dinucleotide - reduced in the cytosol. Lipoate synthase, encoded by WP_066718015.1.
- [2Fe-2S] iron-sulfur cluster + S-Adenosyl-L-methionine + Dethiobiotin => [2Fe-1S] desulfurated iron-sulfur cluster + Biotin + 5'-Deoxyadenosine + H+ + L-Methionine in the cytosol. Biotin synthase, encoded by WP_066717789.1.
- [2Fe-1S] desulfurated iron-sulfur cluster + ATP + H2O + SufBCD scaffold complex + SufSE with bound sulfur => ADP + 5 H+ + Phosphate + SufBCD with bound [2Fe-2S] cluster + SufSE sulfur acceptor complex in the cytosol. SUF [2Fe-2S] regeneration, encoded by WP_066720377.1 and WP_066724760.1 and WP_066724762.1 and WP_066724768.1 and WP_066724835.1.
- 4 H+ + SufBCD with bound [2Fe-2S] cluster => [2Fe-2S] iron-sulfur cluster + SufBCD scaffold complex in the cytosol. SUF [2Fe-2S] Transfer, encoded by WP_066724755.1 and WP_066724762.1 and WP_066724768.1 and WP_066724835.1.
- L-Cysteine + SufSE sulfur acceptor complex => L-Alanine + SufSE with bound sulfur in the cytosol. SUF Cysteine desulfuration, encoded by WP_066720377.1 and WP_066724760.1.
- ATP + GDP => AMP + H+ + Guanosine 3',5'-bis(diphosphate) in the cytosol. GDP diphosphokinase (EC 2.7.6.5), encoded by WP_066725323.1.
- H2O + Guanosine 3',5'-bis(diphosphate) => GDP + Diphosphate in the cytosol. Guanosine-3',5'-bis(diphosphate) 3'-diphosphatase (EC 3.1.7.2), encoded by WP_066725323.1.
- Reduced glutathione + H2O => Cys-Gly + L-Glutamate in the periplasm. Glutathione hydralase (periplasmic) (EC 3.4.19, 3.4.19.13), encoded by WP_066721533.1.
- GTP + H2O => 2-Amino-4-hydroxy-6-(erythro-1,2,3-trihydroxypropyl)dihydropteridine triphosphate + Formate + H+ in the cytosol. GTP cyclohydrolase I (EC 3.5.4.16), encoded by WP_066717692.1 or WP_066718082.1 or WP_066725551.1.
- 2-Amino-4-hydroxy-6-(erythro-1,2,3-trihydroxypropyl)dihydropteridine triphosphate + H2O => Dihydroneopterin monophosphate + H+ + Diphosphate in the cytosol. Dihydroneopterin triphosphate pyrophosphatase (EC 3.6.1.67), encoded by WP_066717281.1 or WP_066717796.1 or WP_066726803.1.
- Dihydroneopterin monophosphate + H2O => Dihydroneopterin + Phosphate in the cytosol. Dihydroneopterin monophosphate dephosphorylase (EC 3.6.1.-), encoded by WP_066717796.1 or WP_066726803.1.
- Dihydroneopterin <=> 6-hydroxymethyl dihydropterin + Glycolaldehyde in the cytosol. Dihydroneopterin aldolase reversible (EC 4.1.2.25), encoded by WP_066724803.1.
- 6-hydroxymethyl dihydropterin + ATP => 6-hydroxymethyl-dihydropterin pyrophosphate + AMP + H+ in the cytosol. 6-hydroxymethyl-dihydropterin pyrophosphokinase (EC 2.7.6.3), encoded by WP_066723438.1.
- GTP + 3 H2O => 2,5-Diamino-6-(ribosylamino)-4-(3H)-pyrimidinone 5'-phosphate + Formate + 2 H+ + Diphosphate in the cytosol. GTP cyclohydrolase II (25drapp) (EC 3.5.4.25), encoded by WP_066724962.1 or WP_066726790.1.
- 2,5-Diamino-6-(ribosylamino)-4-(3H)-pyrimidinone 5'-phosphate + H+ + H2O => 5-Amino-6-(5'-phosphoribosylamino)uracil + Ammonium in the cytosol. Diaminohydroxyphosphoribosylaminopryrimidine deaminase (25drapp) (EC 3.5.4.26), encoded by WP_066726794.1.
- 5-Amino-6-(5'-phosphoribosylamino)uracil + H+ + Nicotinamide adenine dinucleotide phosphate - reduced => 5-Amino-6-(5'-phosphoribitylamino)uracil + Nicotinamide adenine dinucleotide phosphate in the cytosol. 5-amino-6-(5-phosphoribosylamino)uracil reductase (EC 1.1.1.193), encoded by WP_066726794.1.
- 5-Amino-6-(5'-phosphoribitylamino)uracil + H2O => 4-(1-D-Ribitylamino)-5-aminouracil + Phosphate in the cytosol. Pyrimidine phosphatase (EC 3.1.3.-), no gene assigned.
- ATP + GTP => AMP + Guanosine 3'-diphosphate 5'-triphosphate + H+ in the cytosol. GTP diphosphokinase (EC 2.7.6.5), encoded by WP_066725323.1.
- Guanosine 3'-diphosphate 5'-triphosphate + H2O => GTP + Diphosphate in the cytosol. Guanosine 3'-diphosphate 5'-triphosphate 3'-diphosphatase (EC 3.1.7.2), encoded by WP_066725323.1.
- 4-Amino-5-hydroxymethyl-2-methylpyrimidine + ATP => 4-Amino-2-methyl-5-phosphomethylpyrimidine + ADP + H+ in the cytosol. Hydroxymethylpyrimidine kinase (ATP) (EC 2.7.1.49), encoded by WP_066726669.1.
- H+ + Octanoyl-ACP (n-C8:0ACP) => Acyl carrier protein + Octanoate (protein bound) in the cytosol. Lipoyl(octanoyl) transferase, encoded by WP_066719441.1.
- 3-Methyl-2-oxobutanoate + H2O + 5,10-Methylenetetrahydrofolate => 2-Dehydropantoate + 5,6,7,8-Tetrahydrofolate in the cytosol. 3-methyl-2-oxobutanoate hydroxymethyltransferase (EC 2.1.2.11), encoded by WP_066722201.1.
- 2-Dehydropantoate + H+ + Nicotinamide adenine dinucleotide phosphate - reduced => Nicotinamide adenine dinucleotide phosphate + (R)-Pantoate in the cytosol. 2-dehydropantoate 2-reductase (EC 1.1.1.169), encoded by WP_066717690.1.
- H2O + Nicotinamide adenine dinucleotide => AMP + 2 H+ + NMN in the cytosol. NAD diphosphatase (EC 3.6.1.9), encoded by WP_066725367.1 or WP_066726454.1.
- ATP + H+ + NMN => Nicotinamide adenine dinucleotide + Diphosphate in the cytosol. Nicotinamide-nucleotide adenylyltransferase (EC 2.7.7.18), encoded by WP_066720740.1 or WP_066726860.1.
- ATP + Nicotinamide adenine dinucleotide => ADP + H+ + Nicotinamide adenine dinucleotide phosphate in the cytosol. NAD kinase (EC 2.7.1.23), encoded by WP_066718435.1 or WP_066723727.1.
- H2O + Nicotinamide adenine dinucleotide => ADPribose + H+ + Nicotinamide in the cytosol. NAD nucleosidase (EC 3.5.1.-), no gene assigned.
- H2O + Nicotinamide => Nicotinate + Ammonium in the cytosol. Nicotinamidase (EC 3.5.1.19), encoded by WP_066718847.1 or WP_066723721.1 or WP_084253626.1.
- ATP + H2O + Nicotinate + 5-Phospho-alpha-D-ribose 1-diphosphate => ADP + Nicotinate D-ribonucleotide + Phosphate + Diphosphate in the cytosol. Nicotinic acid mononucleotide pyrophosphorylase (EC 6.3.4.21), encoded by WP_066716810.1.
- ATP + N Ribosylnicotinamide C11H15N2O5 => ADP + H+ + NMN in the cytosol. Ribosylnicotinamide kinase (EC 2.7.1.22), encoded by WP_066717506.1 or WP_066720740.1.
- S-Adenosyl-L-methionine + Nicotinamide adenine dinucleotide phosphate - reduced + L-Tyrosine => P-Cresol + 5'-Deoxyadenosine + Dehydroglycine + H+ + L-Methionine + Nicotinamide adenine dinucleotide phosphate in the cytosol. Tyrosine lyase (EC 4.1.99.19), encoded by WP_084253288.1.

Subsystem: Cofactor and Prosthetic Group Biosynthesis